One subsystem of EMBL GEMs Mesorhizobium plurifarium, a genome-scale metabolic model of Mesorhizobium plurifarium: 3 reactions and 3 genes.
The model file names no subsystems; reactions are grouped by the subsystem or pathway that their identifiers have in BiGG, VMH, KEGG or MetaCyc, so a group may be only a fragment of its pathway.

1. Fatty acid  CoA ligase  hexadecanoate, EC 6.2.1.3
   ATP + CoA + Hexadecanoate (n-C16:0) => AMP + Palmitoyl-CoA (n-C16:0CoA) + Diphosphate  (cytosol)
   Genes: MPLDJ20_RS00400 or MPLDJ20_RS07265 or MPLDJ20_RS30650

2. Fatty acid  CoA ligase  hexadecenoate
   ATP + CoA + Hexadecenoate (n-C16:1) => AMP + Hexadecenoyl-CoA (n-C16:1CoA) + Diphosphate  (cytosol)
   Genes: MPLDJ20_RS00400 or MPLDJ20_RS07265 or MPLDJ20_RS30650

3. Fatty acid  CoA ligase  octadecenoate
   ATP + CoA + Octadecenoate (n-C18:1) => AMP + Octadecenoyl-CoA (n-C18:1CoA) + Diphosphate  (cytosol)
   Genes: MPLDJ20_RS00400 or MPLDJ20_RS07265 or MPLDJ20_RS30650

Genes: MPLDJ20_RS00400, MPLDJ20_RS07265, MPLDJ20_RS30650

Subsystem: Fatty acid activation